Pathway: Taurine and hypotaurine metabolism - Streptomyces platensis
KEGG pathway spla00430
Organism: Streptomyces platensis (Prokaryotes > Bacteria > Actinomycetota > Streptomyces)
The steps and any description are KEGG's general ones. This genome's genes are matched to them by orthology.
Only part of this genome's gene assignments is listed here.
Class: Metabolism > Metabolism of other amino acids

Phosphate acetyltransferase-acetate kinase pathway, acetyl-CoA => acetate (module M00579, complete in this genome):
1. Acetyl-CoA <=> Acetyl phosphate. Acetyl-CoA + Orthophosphate <=> CoA + Acetyl phosphate (R00230, EC 2.3.1.8). Catalysed by phosphate acetyltransferase: CP981_26905.
2. Acetyl phosphate <=> Acetate. ATP + Acetate <=> ADP + Acetyl phosphate (R00315, EC 2.7.2.1). Catalysed by acetate kinase: CP981_26900.

Further reactions:
L-Cysteate => Taurine. L-Cysteate <=> Taurine + CO2 (R01682, EC 4.1.1.15). Catalysed by glutamate decarboxylase: CP981_21965.
2-Oxoglutarate + Taurine => L-Glutamate + Sulfoacetaldehyde. Taurine + 2-Oxoglutarate <=> Sulfoacetaldehyde + L-Glutamate (R01684, EC 2.6.1.55). Catalysed by taurine---2-oxoglutarate transaminase: CP981_18510.
L-Glutamate => 2-Oxoglutarate. L-Glutamate + NAD+ + H2O <=> 2-Oxoglutarate + Ammonia + NADH + H+ (R00243, EC 1.4.1.2). Catalysed by glutamate dehydrogenase: CP981_15190.
Taurine => 5-L-Glutamyl-taurine. (5-L-Glutamyl)-peptide + Taurine <=> Peptide + 5-L-Glutamyl-taurine (R01687, EC 2.3.2.2). Catalysed by gamma-glutamyltranspeptidase / glutathione hydrolase: ggt (CP981_00220), ggt (CP981_31510), CP981_31585.
Taurine => Aminoacetaldehyde + Sulfite. Taurine + 2-Oxoglutarate + Oxygen <=> Sulfite + Aminoacetaldehyde + Succinate + CO2 (R05320, EC 1.14.11.17). Catalysed by taurine dioxygenase: CP981_12785.
L-Alanine <=> Pyruvate. L-Alanine + NAD+ + H2O <=> Pyruvate + Ammonia + NADH + H+ (R00396, EC 1.4.1.1). Catalysed by alanine dehydrogenase: ald (CP981_08775).
3-Sulfino-L-alanine => Hypotaurine. 3-Sulfino-L-alanine <=> Hypotaurine + CO2 (R02466, EC 4.1.1.15). Catalysed by glutamate decarboxylase: CP981_21965.

Modules complete in this genome:
Phosphate acetyltransferase-acetate kinase pathway, acetyl-CoA => acetate (M00579)
